Glutathione biosynthesis in Reinekea forsetii

Class: Sulfur metabolism. Proteins placed by automatic annotation (unreviewed entries).

Sub-pathway: glutathione from L-cysteine and L-glutamate
Step 1 of 2: glutamate--cysteine ligase (EC 6.3.2.2). Genes: gshA (REIFOR_00035, A0A2K8KJH3)
  L-cysteine + L-glutamate + ATP = gamma-L-glutamyl-L-cysteine + ADP + phosphate + H(+) [RHEA:13285]
Step 2 of 2: glutathione synthase (EC 6.3.2.3). Genes: gshB (REIFOR_02872, A0A2K8KTF9)
  gamma-L-glutamyl-L-cysteine + glycine + ATP = glutathione + ADP + phosphate + H(+) [RHEA:13557]
